# Amino sugar and nucleotide sugar metabolism - Pampinifervens florentissimum
KEGG pathway pflo00520
Organism: Pampinifervens florentissimum (Prokaryotes > Bacteria > Aquificota > Pampinifervens)
Projected from a reference pathway through KEGG orthologs, so not all of it need apply to this organism.
Only part of this genome's gene assignments is listed here.
Class: Metabolism > Glycan biosynthesis and metabolism

[UDP-MurNAc biosynthesis, Fru-6P => UDP-MurNAc (module M00995, partly present)]
Step 1: D-Fructose 6-phosphate => D-Glucosamine 6-phosphate. L-Glutamine + D-Fructose 6-phosphate <=> L-Glutamate + D-Glucosamine 6-phosphate (R00768, EC 2.6.1.16). Catalysed by glutamine---fructose-6-phosphate transaminase (isomerizing): glmS (G3M65_01925).
Step 2: D-Glucosamine 6-phosphate <=> alpha-D-Glucosamine 1-phosphate. Reaction R02060.
Step 3: alpha-D-Glucosamine 1-phosphate => N-Acetyl-alpha-D-glucosamine 1-phosphate. Acetyl-CoA + alpha-D-Glucosamine 1-phosphate <=> CoA + N-Acetyl-alpha-D-glucosamine 1-phosphate (R05332, EC 2.3.1.157). Catalysed by bifunctional UDP-N-acetylglucosamine pyrophosphorylase / glucosamine-1-phosphate N-acetyltransferase: glmU (G3M65_05440).
Step 4: N-Acetyl-alpha-D-glucosamine 1-phosphate => UDP-N-acetyl-alpha-D-glucosamine. UTP + N-Acetyl-alpha-D-glucosamine 1-phosphate <=> Diphosphate + UDP-N-acetyl-alpha-D-glucosamine (R00416, EC 2.7.7.23). Catalysed by bifunctional UDP-N-acetylglucosamine pyrophosphorylase / glucosamine-1-phosphate N-acetyltransferase: glmU.
Step 5: UDP-N-acetyl-alpha-D-glucosamine => UDP-N-acetyl-3-(1-carboxyvinyl)-D-glucosamine. Phosphoenolpyruvate + UDP-N-acetyl-alpha-D-glucosamine <=> UDP-N-acetyl-3-(1-carboxyvinyl)-D-glucosamine + Orthophosphate (R00660, EC 2.5.1.7). Catalysed by UDP-N-acetylglucosamine 1-carboxyvinyltransferase: murA (G3M65_07955).
Step 6: UDP-N-acetyl-3-(1-carboxyvinyl)-D-glucosamine => UDP-N-acetylmuramate. Reaction R03191 or R03192.

[Further reactions]
D-Glucose 1-phosphate <=> UDP-glucose. UTP + D-Glucose 1-phosphate <=> Diphosphate + UDP-glucose (R00289, EC 2.7.7.9). Catalysed by UTP--glucose-1-phosphate uridylyltransferase: galU (G3M65_06225).
UDP-glucose <=> UDP-alpha-D-galactose (R00291, EC 5.1.3.2). Catalysed by UDP-glucose 4-epimerase: galE (G3M65_03390).
